# Coenzyme metabolism > prenylquinone biosynthesis > plastoquinone biosynthesis > homogentisate solanesyltransferase (HST)

Organism: Carpinus fangiana
Source: MapMan bin assignment (PLAZA 5.0)

Genes assigned to this bin (1):
- Cfa020110

Identifier: 7.8.4.1
Parent bin: Coenzyme metabolism > prenylquinone biosynthesis > plastoquinone biosynthesis
